# Protein homeostasis > proteolysis > metallopeptidase activities > aminopeptidase activities

Organism: Utricularia gibba
Source: MapMan bin assignment (PLAZA 5.0)

Protein homeostasis > proteolysis > metallopeptidase activities > aminopeptidase activities > M24-class methionyl aminopeptidase (MAP1) (4):
- unitig_76.g29083
- unitig_62.g23716
- unitig_899.g14656
- unitig_749.g14379

Protein homeostasis > proteolysis > metallopeptidase activities > aminopeptidase activities > M24-class methionyl aminopeptidase (MAP2) (1):
unitig_747.g21724

Protein homeostasis > proteolysis > metallopeptidase activities > aminopeptidase activities > M17-class leucyl aminopeptidase (LAP) (1):
unitig_746.g26562

Protein homeostasis > proteolysis > metallopeptidase activities > aminopeptidase activities > M18-class aspartyl aminopeptidase (DAP) (2):
- unitig_37.g12346
- unitig_32.g10900

Protein homeostasis > proteolysis > metallopeptidase activities > aminopeptidase activities > M1-class neutral/aromatic-hydroxyl amino acid aminopeptidase (4):
- unitig_0.g2556
- unitig_0.g1141
- unitig_60.g25720
- unitig_61.g26270

Protein homeostasis > proteolysis > metallopeptidase activities > aminopeptidase activities > M20-class IAA-amino acid hydrolase (4):
unitig_0.g2866, unitig_747.g21494, unitig_749.g14306, unitig_82.g27004

Identifier: 19.4.5.6
Parent bin: Protein homeostasis > proteolysis > metallopeptidase activities
Child terms with annotated genes: Protein homeostasis > proteolysis > metallopeptidase activities > aminopeptidase activities > M24-class methionyl aminopeptidase (MAP1) (4); Protein homeostasis > proteolysis > metallopeptidase activities > aminopeptidase activities > M24-class methionyl aminopeptidase (MAP2) (1); Protein homeostasis > proteolysis > metallopeptidase activities > aminopeptidase activities > M17-class leucyl aminopeptidase (LAP) (1); Protein homeostasis > proteolysis > metallopeptidase activities > aminopeptidase activities > M18-class aspartyl aminopeptidase (DAP) (2); Protein homeostasis > proteolysis > metallopeptidase activities > aminopeptidase activities > M1-class neutral/aromatic-hydroxyl amino acid aminopeptidase (4); Protein homeostasis > proteolysis > metallopeptidase activities > aminopeptidase activities > M20-class IAA-amino acid hydrolase (4)
